# Relaxin signaling pathway - Ictidomys tridecemlineatus (thirteen-lined ground squirrel)
KEGG pathway iti04926
Organism: Ictidomys tridecemlineatus (thirteen-lined ground squirrel) (Eukaryotes > Animals > Mammals > Rodents)
The steps and any description are KEGG's general ones. This genome's genes are matched to them by orthology.
Class: Organismal Systems > Endocrine system

Interactions and regulation (reference wiring, genes placed by orthology):
* Key: -> activation, -| inhibition, => induced expression, =| repressed expression, --- binding, -+- dissociation, ..> indirect effect, -/- lost interaction, ... state change.
* Rxfp1 --- Gnao1; 101967288 [GNAS]/101971027 [GNAS]; Gnai3/Gnai1/Gnai2
* Gnao1 -| Adcy5
* Gnao1 --- Gnb1 group (Gnb1, Gnb2, Gnb3, Gnb4, Gnb5, Gng2, Gng3, Gng4, Gng5, Gng7, Gng8, Gng11, Gng14, Gng12, Gng13, Gngt1, Gngt2, 101954847 [GNG10], 101964645 [GNG10])
* Adcy5 -> 3',5'-Cyclic AMP
* 3',5'-Cyclic AMP -> Prkaca/Prkacb
* Prkaca/Prkacb -> Creb1 group (Creb1, Atf2, Atf4, Creb3l1, Creb3l2, Creb3l3, Creb3l4, Creb3, Creb5, Atf6b, 101958119 [ATF4]); Nfkbia (phosphorylation)
* Creb1 group => Vegfa group (Vegfa, Vegfb, Vegfc, Vegfd)
* Nfkbia -+- Nfkb1/Rela
* Nfkb1/Rela => Vegfa group; Nos2; Mmp2/Mmp9
* Gnb1 group -> Pik3cb group (Pik3cb, Pik3ca, Pik3cd, Pik3r1, Pik3r2, Pik3r3, 101962660 [PIK3CA_B_D], 101965906 [PIK3CA_B_D], 101968896 [PIK3CA_B_D])
* Pik3cb group -> Phosphatidylinositol-3,4,5-trisphosphate
* Pik3cb group -> Raf1 (indirect effect)
* Phosphatidylinositol-3,4,5-trisphosphate -> Akt2/Akt1/Akt3; Prkcz
* Prkcz -> Adcy5 (indirect effect)
* Akt2/Akt1/Akt3 -> Nos3 (phosphorylation)
* Nos3 -> Nitric oxide
* Nitric oxide => Mmp1; Mmp9; Mmp2; Mmp13 (indirect effect)
* Nitric oxide -| Smad2
* Smad2 => Acta2; Col1a2 group (Col1a2, Col1a1, Col3a1, Col4a3, Col4a4, Col4a1, Col4a6, Col4a2, Col4a5)
* Raf1 -> Map2k1/Map2k2 (phosphorylation)
* Map2k1/Map2k2 -> Mapk3/Mapk1 (phosphorylation)
* Mapk3/Mapk1 => Vegfa group; Mmp2/Mmp9; Nos1 (indirect effect)
* 101967288 [GNAS]/101971027 [GNAS] -> Adcy5
* 101967288 [GNAS]/101971027 [GNAS] --- Gnb1 group
* Gnai3/Gnai1/Gnai2 --- Gnb1 group
* Mmp2 -> Edn1
* Edn1 -> Ednrb
* Ednrb --- Gnao1; Gnai3/Gnai1/Gnai2
* Mmp9 -> Edn1
* Nos1 -> Nitric oxide
* Nos2 -> Nitric oxide
* Tgfb1 -> the complex of Tgfbr1 + Tgfbr2
* the complex of Tgfbr1 + Tgfbr2 -> Smad2
* Gnao1 -| Adcy1 group (Adcy1, Adcy2, Adcy3, Adcy4, Adcy5, Adcy6, Adcy7, Adcy8, Adcy9)
* Adcy1 group -> 3',5'-Cyclic AMP
* 101967288 [GNAS]/101971027 [GNAS] -> Adcy1 group
* Rln3 -> Rxfp3
* Rxfp3 --- Gnao1; Gnai3/Gnai1/Gnai2; Arrb1/Arrb2
* Rxfp3 -> Egfr (indirect effect)
* Gnb1 group -> Plcb1 group (Plcb1, Plcb2, Plcb3, Plcb4)
* Plcb1 group -> Prkca (indirect effect)
* Prkca -> Nfkbia (indirect effect)
* Prkca -> Map2k4/Map2k7; Hras/Kras/Nras
* Hras/Kras/Nras -> Raf1
* Mapk3/Mapk1 -> Jun/Fos
* Map2k4/Map2k7 -> Mapk11 group (Mapk11, Mapk12, Mapk13, Mapk14); Mapk8/Mapk10/Mapk9 (phosphorylation)
* Mapk8/Mapk10/Mapk9 -> Jun/Fos (phosphorylation)
* Mapk11 group -> Jun/Fos (phosphorylation)
* Pik3cb group -> Src
* Src -> Shc1/Shc2/Shc4
* Shc1/Shc2/Shc4 -> Sos1/Sos2
* Sos1/Sos2 -> Hras/Kras/Nras
* Gnai3/Gnai1/Gnai2 -| Adcy1 group
* Egfr -> Grb2
* Grb2 -> Shc1/Shc2/Shc4
* Gna15 -> Plcb1 group
* Plcb1 group -> D-myo-Inositol 1,4,5-trisphosphate; Diacylglycerol

Genes:
* 101962660: phosphatidylinositol-4,5-bisphosphate 3-kinase catalytic subunit alpha/beta/delta [K00922; EC 2.7.1.153]
* 101965906: phosphatidylinositol-4,5-bisphosphate 3-kinase catalytic subunit alpha/beta/delta [K00922; EC 2.7.1.153]
* 101968896: phosphatidylinositol-4,5-bisphosphate 3-kinase catalytic subunit alpha/beta/delta [K00922; EC 2.7.1.153]
* Pik3cb (101970750): phosphatidylinositol 4,5-bisphosphate 3-kinase catalytic subunit beta isoform [K00922; EC 2.7.1.153]
* Pik3ca (101976353): phosphatidylinositol 4,5-bisphosphate 3-kinase catalytic subunit alpha isoform [K00922; EC 2.7.1.153]
* Pik3cd (101978230): phosphatidylinositol 4,5-bisphosphate 3-kinase catalytic subunit delta isoform isoform X1 [K00922; EC 2.7.1.153]
* Mmp1 (101957438): interstitial collagenase [K01388; EC 3.4.24.7]
* Mmp2 (101970701): 72 kDa type IV collagenase [K01398; EC 3.4.24.24]
* Mmp9 (101957241): matrix metalloproteinase-9 [K01403; EC 3.4.24.35]
* Nfkb1 (101972573): nuclear factor NF-kappa-B p105 subunit isoform X2 [K02580]
* Pik3r1 (101962360): phosphatidylinositol 3-kinase regulatory subunit alpha isoform X1 [K02649]
* Pik3r2 (101964684): phosphatidylinositol 3-kinase regulatory subunit beta [K02649]
* Pik3r3 (101972903): phosphatidylinositol 3-kinase regulatory subunit gamma [K02649]
* Prkca (101970466): protein kinase C alpha type [K02677; EC 2.7.11.13]
* Hras (101959985): GTPase HRas isoform X2 [K02833]
* Sos1 (101960867): son of sevenless homolog 1 isoform X1 [K03099]
* Sos2 (101963124): son of sevenless homolog 2 [K03099]
* Ednrb (101962672): endothelin receptor type B [K04198]
* Rxfp1 (101977198): relaxin family peptide receptor 1 [K04306]
* Prkaca (101963269): cAMP-dependent protein kinase catalytic subunit alpha [K04345; EC 2.7.11.11]
* Prkacb (101967689): cAMP-dependent protein kinase catalytic subunit beta isoform X1 [K04345; EC 2.7.11.11]
* Gng14 (101956398): putative guanine nucleotide-binding protein G(I)/G(S)/G(O) subunit gamma-14 [K04347]
* Gng12 (101975241): guanine nucleotide-binding protein G(I)/G(S)/G(O) subunit gamma-12 [K04347]
* Egfr (101961479): epidermal growth factor receptor isoform X1 [K04361; EC 2.7.10.1]
* Grb2 (101959359): growth factor receptor-bound protein 2 [K04364]
* Raf1 (101976082): RAF proto-oncogene serine/threonine-protein kinase isoform X1 [K04366; EC 2.7.11.1]
* Map2k1 (101971364): dual specificity mitogen-activated protein kinase kinase 1 isoform X1 [K04368; EC 2.7.12.2]
* Map2k2 (101974776): dual specificity mitogen-activated protein kinase kinase 2 [K04369; EC 2.7.12.2]
* Mapk3 (101957333): mitogen-activated protein kinase 3 [K04371; EC 2.7.11.24]
* Mapk1 (101970679): mitogen-activated protein kinase 1 [K04371; EC 2.7.11.24]
* 101958119: cyclic AMP-dependent transcription factor ATF-4 [K04374]
* Atf4 (101961798): cyclic AMP-dependent transcription factor ATF-4 [K04374]
* Fos (101959407): proto-oncogene c-Fos [K04379]
* Tgfbr2 (101957948): TGF-beta receptor type-2 isoform X1 [K04388; EC 2.7.11.30]
* Map2k4 (101975990): dual specificity mitogen-activated protein kinase kinase 4 isoform X1 [K04430; EC 2.7.12.2]
* Map2k7 (101971730): dual specificity mitogen-activated protein kinase kinase 7 isoform X2 [K04431; EC 2.7.12.2]
* Arrb1 (101956155): beta-arrestin-1 isoform X3 [K04439]
* Arrb2 (101971945): beta-arrestin-2 [K04439]
* Mapk8 (101963371): mitogen-activated protein kinase 8 isoform X2 [K04440; EC 2.7.11.24]
* Mapk10 (101976523): mitogen-activated protein kinase 10 isoform X1 [K04440; EC 2.7.11.24]
* Mapk9 (101978549): mitogen-activated protein kinase 9 isoform X2 [K04440; EC 2.7.11.24]
* Mapk11 (101963453): mitogen-activated protein kinase 11 [K04441; EC 2.7.11.24]
* Mapk12 (101963744): mitogen-activated protein kinase 12 isoform X1 [K04441; EC 2.7.11.24]
* Mapk13 (101965101): mitogen-activated protein kinase 13 isoform X2 [K04441; EC 2.7.11.24]
* Mapk14 (101965394): mitogen-activated protein kinase 14 isoform X1 [K04441; EC 2.7.11.24]
* Jun (101954731): transcription factor AP-1 [K04448]
* Atf2 (101960285): LOW QUALITY PROTEIN: cyclic AMP-dependent transcription factor ATF-2 [K04450]
* Akt2 (101955522): RAC-beta serine/threonine-protein kinase [K04456; EC 2.7.11.1]
* Akt1 (101969987): RAC-alpha serine/threonine-protein kinase isoform X1 [K04456; EC 2.7.11.1]
* Akt3 (101972098): RAC-gamma serine/threonine-protein kinase isoform X1 [K04456; EC 2.7.11.1]
* Smad2 (101968120): mothers against decapentaplegic homolog 2 isoform X1 [K04500]
* Gnao1 (101973300): guanine nucleotide-binding protein G(o) subunit alpha [K04534]
* Gnb1 (101972729): guanine nucleotide-binding protein G(I)/G(S)/G(T) subunit beta-1 [K04536]
* Gnb2 (101978298): guanine nucleotide-binding protein G(I)/G(S)/G(T) subunit beta-2 [K04537]
* Gnb4 (101975134): guanine nucleotide-binding protein subunit beta-4 isoform X1 [K04538]
* Gnb5 (101963760): guanine nucleotide-binding protein subunit beta-5 [K04539]
* Gng3 (101962777): guanine nucleotide-binding protein G(I)/G(S)/G(O) subunit gamma-3 [K04540]
* Gng4 (101963674): guanine nucleotide-binding protein G(I)/G(S)/G(O) subunit gamma-4 [K04541]
* Gng5 (101965569): guanine nucleotide-binding protein G(I)/G(S)/G(O) subunit gamma-5 [K04542]
* Gng7 (101962695): guanine nucleotide-binding protein G(I)/G(S)/G(O) subunit gamma-7 [K04543]
* Gng8 (106145241): guanine nucleotide-binding protein G(I)/G(S)/G(O) subunit gamma-8 isoform X2 [K04544]
* 101954847: guanine nucleotide-binding protein G(I)/G(S)/G(O) subunit gamma-10 [K04545]
* 101964645: guanine nucleotide-binding protein G(I)/G(S)/G(O) subunit gamma-10 [K04545]
* Gng11 (101966092): guanine nucleotide-binding protein G(I)/G(S)/G(O) subunit gamma-11 [K04546]
* Gng13 (101970818): guanine nucleotide-binding protein G(I)/G(S)/G(O) subunit gamma-13 [K04547]
* Gngt1 (101966388): guanine nucleotide-binding protein G(T) subunit gamma-T1 isoform X1 [K04548]
* Gngt2 (101969446): guanine nucleotide-binding protein G(I)/G(S)/G(O) subunit gamma-T2 [K04549]
* Gnai3 (101957854): guanine nucleotide-binding protein G(i) subunit alpha-3 isoform X1 [K04630]
* Gnai1 (101959882): guanine nucleotide-binding protein G(i) subunit alpha-1 [K04630]
* Gnai2 (101974200): guanine nucleotide-binding protein G(i) subunit alpha-2 isoform X1 [K04630]
* 101967288: guanine nucleotide-binding protein G(s) subunit alpha [K04632]
* 101971027: guanine nucleotide-binding protein G(s) subunit alpha [K04632]
* Gna15 (101970761): guanine nucleotide-binding protein subunit alpha-15 [K04637]
* Tgfbr1 (101970645): TGF-beta receptor type-1 isoform X2 [K04674; EC 2.7.11.30]
* Nfkbia (101966799): NF-kappa-B inhibitor alpha [K04734]
* Rela (101955316): transcription factor p65 [K04735]
* Vegfa (101977233): vascular endothelial growth factor A isoform X1 [K05448]
* Vegfc (101955384): vascular endothelial growth factor C [K05449]
* Vegfd (101961937): vascular endothelial growth factor D [K05449]
* Src (101962014): proto-oncogene tyrosine-protein kinase Src isoform X3 [K05704; EC 2.7.10.2]
* Plcb1 (101954421): 1-phosphatidylinositol 4,5-bisphosphate phosphodiesterase beta-1 isoform X1 [K05858; EC 3.1.4.11]
* Plcb2 (101958232): 1-phosphatidylinositol 4,5-bisphosphate phosphodiesterase beta-2 isoform X1 [K05858; EC 3.1.4.11]
* Plcb3 (101961077): 1-phosphatidylinositol 4,5-bisphosphate phosphodiesterase beta-3 isoform X1 [K05858; EC 3.1.4.11]
* Plcb4 (101978560): 1-phosphatidylinositol 4,5-bisphosphate phosphodiesterase beta-4 [K05858; EC 3.1.4.11]
* Creb1 (101964691): cyclic AMP-responsive element-binding protein 1 isoform X1 [K05870]
* Col1a2 (101955693): collagen alpha-2(I) chain [K06236]
* Col1a1 (101964364): collagen alpha-1(I) chain [K06236]
* Col4a3 (101954537): collagen alpha-3(IV) chain isoform X1 [K06237]
* Col4a4 (101954822): collagen alpha-4(IV) chain [K06237]
* Col4a1 (101956019): collagen alpha-1(IV) chain [K06237]
* Col4a6 (101960280): collagen alpha-6(IV) chain isoform X1 [K06237]
* Col4a2 (101965194): collagen alpha-2(IV) chain isoform X1 [K06237]
* Col4a5 (101978576): collagen alpha-5(IV) chain [K06237]
* Shc1 (101962115): SHC-transforming protein 1 isoform X1 [K06279]
* Gnb3 (101956319): guanine nucleotide-binding protein G(I)/G(S)/G(T) subunit beta-3 [K07825]
* Gng2 (101968522): guanine nucleotide-binding protein G(I)/G(S)/G(O) subunit gamma-2 [K07826]
* Kras (101964114): GTPase KRas isoform X1 [K07827]
* Nras (101975906): GTPase NRas [K07828]
* Mmp13 (101956569): collagenase 3 [K07994; EC 3.4.24.-]
* Adcy1 (101964920): adenylate cyclase type 1 [K08041; EC 4.6.1.1]
* Adcy2 (101968846): adenylate cyclase type 2 isoform X1 [K08042; EC 4.6.1.1]
* Adcy3 (101960649): adenylate cyclase type 3 [K08043; EC 4.6.1.1]
* Adcy4 (101960436): adenylate cyclase type 4 isoform X1 [K08044; EC 4.6.1.1]
* Adcy5 (101977788): adenylate cyclase type 5 isoform X1 [K08045; EC 4.6.1.1]
* Adcy6 (101966810): adenylate cyclase type 6 isoform X1 [K08046; EC 4.6.1.1]
* Adcy7 (101966082): adenylate cyclase type 7 isoform X1 [K08047; EC 4.6.1.1]
* Adcy8 (101954767): adenylate cyclase type 8 isoform X1 [K08048; EC 4.6.1.1]
* Adcy9 (101974517): adenylate cyclase type 9 [K08049; EC 4.6.1.1]
* Rxfp3 (101966812): relaxin family peptide receptor 3 [K08397]
* Creb5 (101959389): cyclic AMP-responsive element-binding protein 5 [K09047]
* Creb3l1 (101959829): cyclic AMP-responsive element-binding protein 3-like protein 1 isoform X2 [K09048]
* Creb3l2 (101964768): cyclic AMP-responsive element-binding protein 3-like protein 2 [K09048]
* Creb3l3 (101975051): cyclic AMP-responsive element-binding protein 3-like protein 3 [K09048]
* Creb3l4 (101977662): cyclic AMP-responsive element-binding protein 3-like protein 4 isoform X1 [K09048]
* Creb3 (101978586): cyclic AMP-responsive element-binding protein 3 [K09048]
* Atf6b (101975370): cyclic AMP-dependent transcription factor ATF-6 beta [K09049]
* Acta2 (101955151): actin, aortic smooth muscle [K12313]
* Nos1 (101957059): nitric oxide synthase, brain [K13240; EC 1.14.13.39]
* Nos2 (101971227): nitric oxide synthase, inducible [K13241; EC 1.14.13.39]
* Nos3 (101976548): nitric oxide synthase, endothelial [K13242; EC 1.14.13.39]
* Tgfb1 (101969993): transforming growth factor beta-1 proprotein [K13375]
* Edn1 (101977284): endothelin-1 [K16366]
* Vegfb (101960211): vascular endothelial growth factor B [K16858]
* Shc2 (101960401): SHC-transforming protein 2 isoform X1 [K17447]
* Shc4 (101973095): SHC-transforming protein 4 isoform X1 [K17449]
* Prkcz (101971563): protein kinase C zeta type isoform X3 [K18952; EC 2.7.11.13]
* Col3a1 (101958857): collagen type III alpha [K19720]
* Rln3 (101969140): relaxin 3 [K22000]
* Insl5 (101954753): insulin-like 5 [K22001]
